Organism: Urocitellus parryii. Proteins placed by automatic annotation (unreviewed entries).

Other members. Genes: NAE1 (A0A8D2I7P7), UBA3 (A0A8D2IEY9)

Pathway: protein neddylation (protein modification) in Urocitellus parryii.
